# Paraburkholderia terrae KU-46

Carbohydrate-active enzymes of this genome, by CAZy family (locus or protein name [GenBank protein]).
Taxonomy ID: 311230
Lineage: cellular organisms; Bacteria; Pseudomonadati; Pseudomonadota; Betaproteobacteria; Burkholderiales; Burkholderiaceae; Paraburkholderia
Glycoside Hydrolases (GH) in 76 proteins; GlycosylTransferases (GT) in 90 proteins; Carbohydrate Esterases (CE) in 7 proteins; Carbohydrate-Binding Modules (CBM) in 17 proteins

GH1 (1): PTKU46_45300 [BFG76497.1]
GH2+CBM32+CBM32+CBM32 (1): PTKU46_75210 [BFG79488.1]
GH3 (1): PTKU46_09040 (NagZ) [BFG72871.1]
GH8 (1): PTKU46_47420 (BcsZ) [BFG76709.1]
GH13 (7): PTKU46_85810 (fragment) [BFG80547.1]; PTKU46_34360 (TreS) [BFG75403.1]; PTKU46_34310 (TreY) [BFG75398.1]; PTKU46_63100 [BFG78277.1]; PTKU46_34340 (Glgx_1) [BFG75401.1]; PTKU46_60590 (fragment) [BFG78026.1]; PTKU46_63090 [BFG78276.1]
GH15 (2): PTKU46_21600 [BFG74127.1]; PTKU46_79600 [BFG79926.1]
GH19 (3): PTKU46_75800 [BFG79547.1]; PTKU46_73450 [BFG79312.1]; PTKU46_69340 (fragment) [BFG78901.1]
GH23 (8): PTKU46_74010 [BFG79368.1]; PTKU46_57820 [BFG77749.1]; PTKU46_97200 [BFG81686.1]; PTKU46_06550 [BFG72622.1]; PTKU46_56040 [BFG77571.1]; PTKU46_29700 [BFG74937.1]; PTKU46_33890 [BFG75356.1]; PTKU46_35830 [BFG75550.1]
GH23+CBM50+CBM50 (1): PTKU46_09260 [BFG72893.1]
GH24 (2): PTKU46_56050 [BFG77572.1]; PTKU46_17650 [BFG73732.1]
GH27+CBM35 (2): PTKU46_90240 (fragment) [BFG80990.1]; PTKU46_93410 (fragment) [BFG81307.1]
GH28 (2): PTKU46_16320 [BFG73599.1]; PTKU46_45030 [BFG76470.1]
GH31 (2): PTKU46_46920 [BFG76659.1]; PTKU46_76090 [BFG79576.1]
GH35 (2): PTKU46_68750 [BFG78842.1]; PTKU46_65320 [BFG78499.1]
GH36 (1): PTKU46_65330 (AsT) [BFG78500.1]
GH37 (2): PTKU46_59420 (Trea_2) [BFG77909.1]; PTKU46_43630 (Trea_1) [BFG76330.1]
GH39 (1): PTKU46_47640 [BFG76731.1]
GH42 (2): PTKU46_24260 [BFG74393.1]; PTKU46_68740 [BFG78841.1]
GH73 (1): PTKU46_30200 (FlgJ) [BFG74987.1]
GH77 (1): PTKU46_34320 (MalQ) [BFG75399.1]
GH88 (1): PTKU46_81850 (fragment) [BFG80151.1]
GH102 (2): PTKU46_68250 [BFG78792.1]; PTKU46_27470 [BFG74714.1]
GH103 (1): PTKU46_08090 (MltB) [BFG72776.1]
GH133 (1): PTKU46_24390 [BFG74406.1]
GH135 (1): PTKU46_51680 [BFG77135.1]
GH166 (1): PTKU46_19870 [BFG73954.1]
GH166+CE21 (1): PTKU46_43730 [BFG76340.1]
GH176 (3): PTKU46_42640 [BFG76231.1]; PTKU46_79820 [BFG79948.1]; PTKU46_82130 [BFG80179.1]
GH188 (1): PTKU46_76020 [BFG79569.1]
GHnc (12): PTKU46_46970 [BFG76664.1]; PTKU46_31450 [BFG75112.1]; PTKU46_89930 [BFG80959.1]; PTKU46_25190 [BFG74486.1]; PTKU46_51420 [BFG77109.1]; PTKU46_63880 [BFG78355.1]; PTKU46_18120 [BFG73779.1]; PTKU46_74160 [BFG79383.1]; PTKU46_69230 [BFG78890.1]; PTKU46_24370 [BFG74404.1]; PTKU46_89910 [BFG80957.1]; PTKU46_15620 (MltG) [BFG73529.1]
GHnc+CE21 (1): PTKU46_19940 [BFG73961.1]
GHnc+GH13 (1): PTKU46_34370 [BFG75404.1]
GT2 (17): PTKU46_23790 [BFG74346.1]; PTKU46_57830 [BFG77750.1]; PTKU46_17920 [BFG73759.1]; PTKU46_13720 [BFG73339.1]; PTKU46_21450 [BFG74112.1]; PTKU46_29900 [BFG74957.1]; PTKU46_23520 [BFG74319.1]; PTKU46_23880 [BFG74355.1]; PTKU46_16900 [BFG73657.1]; PTKU46_57560 [BFG77723.1]; PTKU46_07420 [BFG72709.1]; PTKU46_23670 [BFG74334.1]; PTKU46_18010 [BFG73768.1]; PTKU46_15410 [BFG73508.1]; PTKU46_47440 (BcsA) [BFG76711.1]; PTKU46_14260 (PgaC) [BFG73393.1]; PTKU46_45150 [BFG76482.1]
GT2+GT2 (1): PTKU46_23870 [BFG74354.1]
GT4 (30): PTKU46_25100 [BFG74477.1]; PTKU46_35010 [BFG75468.1]; PTKU46_69780 [BFG78945.1]; PTKU46_09190 [BFG72886.1]; PTKU46_43680 (Pelf_2) [BFG76335.1]; PTKU46_23530 [BFG74320.1]; PTKU46_62570 [BFG78224.1]; PTKU46_19890 (Pelf_1) [BFG73956.1]; PTKU46_18100 [BFG73777.1]; PTKU46_47620 [BFG76729.1]; PTKU46_50300 (fragment) [BFG76997.1]; PTKU46_15370 [BFG73504.1]; PTKU46_23810 [BFG74348.1]; PTKU46_30540 [BFG75021.1]; PTKU46_25020 [BFG74469.1]; PTKU46_15380 [BFG73505.1]; PTKU46_47610 [BFG76728.1]; PTKU46_21430 [BFG74110.1]; PTKU46_86620 [BFG80628.1]; PTKU46_18070 [BFG73774.1]; PTKU46_21090 [BFG74076.1]; PTKU46_07870 (fragment) [BFG72754.1]; PTKU46_25060 [BFG74473.1]; PTKU46_47580 [BFG76725.1]; PTKU46_23320 [BFG74299.1]; PTKU46_25110 [BFG74478.1]; PTKU46_62540 [BFG78221.1]; PTKU46_18110 [BFG73778.1]; PTKU46_15530 [BFG73520.1]; PTKU46_25000 [BFG74467.1]
GT4+GT4 (1): PTKU46_15290 [BFG73496.1]
GT5 (2): PTKU46_19380 (Glga_1) [BFG73905.1]; PTKU46_44210 (Glga_2) [BFG76388.1]
GT9 (4): PTKU46_23300 (Waac_2) [BFG74297.1]; PTKU46_04630 (WaaF) [BFG72430.1]; PTKU46_40380 [BFG76005.1]; PTKU46_07020 (Waac_1) [BFG72669.1]
GT19 (1): PTKU46_12670 (LpxB) [BFG73234.1]
GT20 (3): PTKU46_22060 (Otsa_3) [BFG74173.1]; PTKU46_09170 (Otsa_1) [BFG72884.1]; PTKU46_15550 (Otsa_2) [BFG73522.1]
GT21 (1): PTKU46_14400 (HpnI) [BFG73407.1]
GT28 (1): PTKU46_27220 (MurG) [BFG74689.1]
GT30 (1): PTKU46_23280 (WaaA) [BFG74295.1]
GT35 (2): PTKU46_41600 [BFG76127.1]; PTKU46_37930 (GlgP) [BFG75760.1]
GT41 (5): PTKU46_22570 [BFG74224.1]; PTKU46_30670 [BFG75034.1]; PTKU46_30720 [BFG75039.1]; PTKU46_30710 [BFG75038.1]; PTKU46_30680 [BFG75035.1]
GT51 (6): PTKU46_28630 [BFG74830.1]; PTKU46_13270 [BFG73294.1]; PTKU46_71600 [BFG79127.1]; PTKU46_26670 (MtgA) [BFG74634.1]; PTKU46_16740 [BFG73641.1]; PTKU46_35340 [BFG75501.1]
GT83 (1): PTKU46_16870 [BFG73654.1]
GT84+GH189+GH94 (1): PTKU46_83510 [BFG80317.1]
GT104 (1): PTKU46_09080 (EarP) [BFG72875.1]
GT112 (1): PTKU46_68050 [BFG78772.1]
GT119 (2): PTKU46_00460 (RodA) [BFG72013.1]; PTKU46_27230 (FtsW) [BFG74690.1]
GT121 (1): PTKU46_21420 [BFG74109.1]
GTnc (8): PTKU46_15400 [BFG73507.1]; PTKU46_18080 [BFG73775.1]; PTKU46_34990 [BFG75466.1]; PTKU46_86570 [BFG80623.1]; PTKU46_23820 [BFG74349.1]; PTKU46_47590 [BFG76726.1]; PTKU46_24990 [BFG74466.1]; PTKU46_63590 [BFG78326.1]
CE4 (2): PTKU46_12950 (PuuE) [BFG73262.1]; PTKU46_50260 [BFG76993.1]
CE4+GH153 (1): PTKU46_14250 (PgaB) [BFG73392.1]
CE9 (1): PTKU46_02970 (NagA) [BFG72264.1]
CE11 (1): PTKU46_27150 (LpxC) [BFG74682.1]
CBM48+GH13 (3): PTKU46_34350 (GlgB) [BFG75402.1]; PTKU46_44200 (Glgx_2) [BFG76387.1]; PTKU46_34330 (TreZ) [BFG75400.1]
CBM50 (10): PTKU46_85500 [BFG80516.1]; PTKU46_47500 [BFG76717.1]; PTKU46_74670 [BFG79434.1]; PTKU46_77660 [BFG79733.1]; PTKU46_33530 [BFG75320.1]; PTKU46_50120 [BFG76979.1]; PTKU46_44430 [BFG76410.1]; PTKU46_74710 [BFG79438.1]; PTKU46_16530 [BFG73620.1]; PTKU46_09560 [BFG72923.1]